A KEGG organism pathway
Organism: Pseudomonas glycinae (Prokaryotes > Bacteria > other Gammaproteobacteria > Pseudomonas)
Projected from a reference pathway through KEGG orthologs, so not all of it need apply to this organism.

Interactions and regulation (reference wiring, genes placed by orthology)
AWU82_00260 [qseC]/AWU82_05810 [qseC] activates AWU82_00265 [qseB]/AWU82_05805 [qseB] and AWU82_24165 [kdpE] by phosphorylation.
AWU82_09320 [crp]/AWU82_20800 [crp]/AWU82_23375 [crp] induces expression of AWU82_06105 [zur].
AWU82_17785 [toxJ] induces expression of ribA, ribD, AWU82_11285 [TC.BAT2]/AWU82_11290 [TC.BAT2]/AWU82_22960 [TC.BAT2] and AWU82_17790 [oprM]/AWU82_22765 [oprM].

Genes
AWU82_04315: RNA-binding protein Hfq [K03666]
AWU82_09290: anthranilate synthase component I [K01657; EC 4.1.3.27]
AWU82_09300: aminodeoxychorismate/anthranilate synthase component II [K01658; EC 4.1.3.27]
AWU82_12865: 3-deoxy-7-phosphoheptulonate synthase [K01626; EC 2.5.1.54]
AWU82_23975: 3-deoxy-7-phosphoheptulonate synthase class II [K01626; EC 2.5.1.54]
AWU82_24070: 3-deoxy-7-phosphoheptulonate synthase [K01626; EC 2.5.1.54]
AWU82_00260: two-component sensor histidine kinase [K07645; EC 2.7.13.3]
AWU82_05810: HAMP domain-containing protein [K07645; EC 2.7.13.3]
AWU82_00265: DNA-binding response regulator [K07666]
AWU82_05805: DNA-binding response regulator [K07666]
AWU82_24165: DNA-binding response regulator [K07667]
AWU82_15900: LuxR family transcriptional regulator [K18098]
AWU82_01405: ABC transporter substrate-binding protein [K02055]
AWU82_09260: ABC transporter substrate-binding protein [K02055]
AWU82_09530: ABC transporter substrate-binding protein [K02055]
AWU82_18640: spermidine/putrescine ABC transporter substrate-binding protein [K02055]
AWU82_26360: spermidine/putrescine ABC transporter substrate-binding protein [K02055]
AWU82_29465: spermidine/putrescine ABC transporter substrate-binding protein [K02055]
AWU82_01390: ABC transporter permease [K02053]
AWU82_09270: ABC transporter permease [K02053]
AWU82_09540: ABC transporter permease [K02053]
AWU82_18655: ABC transporter permease [K02053]
AWU82_26350: ABC transporter permease [K02053]
AWU82_29450: ABC transporter permease [K02053]
AWU82_01395: ABC transporter permease [K02054]
AWU82_09265: ABC transporter permease [K02054]
AWU82_09535: ABC transporter permease [K02054]
AWU82_18650: ABC transporter permease [K02054]
AWU82_26355: ABC transporter permease [K02054]
AWU82_29455: ABC transporter permease [K02054]
AWU82_01385: ABC transporter ATP-binding protein [K02052]
AWU82_09255: ABC transporter ATP-binding protein [K02052]
AWU82_09545: ABC transporter ATP-binding protein [K02052]
AWU82_18645: ABC transporter ATP-binding protein [K02052]
AWU82_26345: ABC transporter ATP-binding protein [K02052]
AWU82_29460: ABC transporter ATP-binding protein [K02052]
AWU82_04475: branched-chain amino acid ABC transporter substrate-binding protein [K01999]
AWU82_22610: branched-chain amino acid ABC transporter substrate-binding protein [K01999]
AWU82_04480: branched-chain amino acid ABC transporter permease [K01997]
AWU82_22605: high-affinity branched-chain amino acid ABC transporter permease LivH [K01997]
AWU82_04485: branched-chain amino acid ABC transporter permease [K01998]
livM (AWU82_22600): high-affinity branched-chain amino acid ABC transporter permease LivM [K01998]
AWU82_04490: ABC transporter ATP-binding protein [K01995]
livG (AWU82_22595): high-affinity branched-chain amino acid ABC transporter ATP-binding protein LivG [K01995]
AWU82_04495: ABC transporter ATP-binding protein [K01996]
AWU82_22590: ABC transporter ATP-binding protein [K01996]
AWU82_15015: nematocidal protein [K20275]
AWU82_25015: AMP-binding protein [K01897; EC 6.2.1.3]
AWU82_25760: long-chain fatty acid--CoA ligase [K01897; EC 6.2.1.3]
AWU82_25765: long-chain fatty acid--CoA ligase [K01897; EC 6.2.1.3]
AWU82_09320: cAMP-activated global transcriptional regulator CRP [K10914]
AWU82_20800: Crp/Fnr family transcriptional regulator [K10914]
AWU82_23375: cyclic nucleotide-binding domain-containing protein [K10914]
AWU82_06105: transcriptional repressor [K09823]
AWU82_17785: helix-turn-helix transcriptional regulator [K20330]
ribA (AWU82_17210): GTP cyclohydrolase II [K01497; EC 3.5.4.25]
ribD (AWU82_17250): bifunctional diaminohydroxyphosphoribosylaminopyrimidine deaminase/5-amino-6-(5-phosphoribosylamino)uracil reductase RibD [K11752; EC 3.5.4.26, 1.1.1.193]
AWU82_11285: EamA-like transporter family protein [K09936]
AWU82_11290: EamA-like transporter family protein [K09936]
AWU82_22960: EamA-like transporter family protein [K09936]
AWU82_17790: AdeC/AdeK/OprM family multidrug efflux complex outer membrane factor [K18139]
AWU82_22765: AdeC/AdeK/OprM family multidrug efflux complex outer membrane factor [K18139]
AWU82_06400: membrane protein insertase YidC [K03217]
AWU82_17635: preprotein translocase subunit SecE [K03073]
AWU82_20005: preprotein translocase subunit SecG [K03075]
AWU82_17470: preprotein translocase subunit SecY [K03076]
AWU82_27190: preprotein translocase subunit YajC [K03210]
AWU82_26135: preprotein translocase subunit SecA [K03070; EC 7.4.2.8]
AWU82_08170: signal recognition particle-docking protein FtsY [K03110]
AWU82_21510: protein-export chaperone SecB [K03071]
AWU82_18785: signal recognition particle protein [K03106; EC 3.6.5.4]
AWU82_29320: signal recognition particle protein [K03106; EC 3.6.5.4]

Name of this pathway: Quorum sensing - Pseudomonas glycinae
KEGG pathway pgy02024
Class: Cellular Processes > Cellular community - prokaryotes
